# Flagellar assembly - Planococcus liqunii
KEGG pathway pliq02040
Organism: Planococcus liqunii (Prokaryotes > Bacteria > Bacilli > Planococcus)
Derived from the reference map by orthology, which does not show that the pathway is active here.
Only part of this genome's gene assignments is listed here.
Class: Cellular Processes > Cell motility

Genes
rpoD (QWY22_08300): RNA polymerase primary sigma factor [K03086]
rpoN (QWY22_17625): RNA polymerase sigma-54 factor [K03092]
